Amino sugar and nucleotide sugar metabolism in Eggerthella guodeyinii
Subsystem of 2690837.3 (emmamglass/ProbioticsAndWomensHealth), a genome-scale metabolic model of Eggerthella guodeyinii. It holds 15 reactions and 25 genes.
The model file names no subsystems; reactions are grouped by the subsystem or pathway that their identifiers have in BiGG, VMH, KEGG or MetaCyc, so a group may be only a fragment of its pathway.
Identifiers like eyy:EGYY_04540 are KEGG genes, often of other species, which seem to stand in for this genome's matching genes.

1. chitobiose N-acetylglucosaminohydrolase (rxn15005_c), EC 3.2.1.52
   Chitobiose + H2O ⇌ 2 N-Acetyl-beta-D-glucosamine  (cytosol)
   Genes: eyy:EGYY_04540 or vig:BKP57_05100 or acit:HPK19_25640

2. N-acetyl-D-glucosamine 2-epimerase (rxn15161_c), EC 5.1.3.8
   N-Acetyl-beta-D-glucosamine ⇌ N-Acetyl-D-mannosamine  (cytosol)
   Genes: gpa:GPA_21700

3. rxn07474 (rxn07474_c), EC 2.6.1.87, 2.6.1.92
   UDP-L-Ara4O + L-Glutamate ⇌ UDP-L-Ara4N + 2-Oxoglutarate  (cytosol)
   Genes: pse:NH8B_0426

4. UDP-N-acetylmuramate:NADP+ oxidoreductase (rxn02285_c), EC 1.1.1.158, 1.3.1.98
   UDP-MurNAc + NADP ⇌ NADPH + H+ + UDP-N-acetylglucosamine enolpyruvate  (cytosol)
   Genes: ele:Elen_2093 or ele:Elen_1438

5. UDP-N-acetylmuramate:NADP+ oxidoreductase (rxn02284_c), EC 1.1.1.158, 1.3.1.98
   UDP-MurNAc + NAD ⇌ NADH + H+ + UDP-N-acetylglucosamine enolpyruvate  (cytosol)
   Genes: ele:Elen_2093 or ele:Elen_1438

6. N-Acetylmuramate 6-Phosphate Hydro-Lyase (N-Acetyl-D-Glucosamine 6-Phosphate Forming) (rxn15745_c), EC 4.2.1.126
   2-acetamido-3-O-[(1R)-1-carboxylatoethyl]-2-deoxy-6-O-phosphonato-beta-D-glucopyranose + H2O ⇌ D-Lactate + N-Acetyl-D-glucosamine 6-phosphate  (cytosol)
   Genes: fro:AALO17_25360

7. N-Acetyl-D-glucosamine 6-phosphate 2-epimerase (rxn01506_c), EC 5.1.3.9
   N-Acetyl-D-glucosamine 6-phosphate ⇌ N-Acetylmannosamine 6-phosphate  (cytosol)
   Genes: len:LEP3755_23670

8. N-Acetyl-D-glucosamine-6-phosphate amidohydrolase (rxn01484_c), EC 3.5.1.25
   H2O + N-Acetyl-D-glucosamine 6-phosphate ⇌ Acetate + D-Glucosamine phosphate  (cytosol)
   Genes: eyy:EGYY_09880

9. D-Glucosamine-6-Phosphate Aminohydrolase (Ketol Isomerizing) (rxn15061_c), EC 3.5.99.6
   H2O + D-Glucosamine phosphate ⇌ NH3 + 6-O-phosphonato-beta-D-fructofuranose  (cytosol)
   Genes: ele:Elen_2155

10. Phosphoglucosamine Mutase (rxn32450_c), EC 5.4.2.10
   D-Glucosamine phosphate ⇌ D-Glucosamine1-phosphate  (cytosol)
   Genes: ele:Elen_0717

11. Glucosamine-1-Phosphate N-Acetyltransferase (rxn30020_c), EC 2.3.1.157
   D-Glucosamine1-phosphate + Acetyl-CoA → CoA + H+ + N-Acetyl-D-glucosamine1-phosphate  (cytosol)
   Genes: ele:Elen_2772

12. Udp-N-Acetylglucosamine Diphosphorylase (rxn30068_c), EC 2.7.7.23
   N-Acetyl-D-glucosamine1-phosphate + UTP ⇌ PPi + UDP-N-acetylglucosamine  (cytosol)
   Genes: ele:Elen_2772

13. Phosphoenolpyruvate:Udp-N-Acetyl-D-Glucosamine 1-Carboxyvinyl-Transferase (rxn00461_c), EC 2.5.1.7
   Phosphoenolpyruvate + UDP-N-acetylglucosamine → UDP-N-acetylglucosamine enolpyruvate + Phosphate  (cytosol)
   Genes: mph:MLP_25410 or gob:Gobs_3103 or ele:Elen_1105 or nsn:EXE58_17550 or cug:C1N91_07610 or nbe:Back2_03000 or jli:EXU32_07655 or serw:FY030_06315

14. UDP-N-acetyl-D-glucosamine 2-epimerase (rxn00297_c), EC 5.1.3.14
   UDP-N-acetylglucosamine ⇌ UDP-N-acetyl-D-mannosamine  (cytosol)
   Genes: sfla:SPHFLASMR4Y_02426 or ele:Elen_1601

15. Udp-N-Acetylglucosamine Hydro-Lyase (Inverting; Udp-2-Acetamido-2,6-Dideoxy-Beta-L-Arabino-Hexos-4-Ulose-Forming) (rxn16543_c), EC 4.2.1.115
   UDP-N-acetylglucosamine → UDP-2-acetamido-2,6-dideoxy-beta-L-arabino-4-hexulose + H2O  (cytosol)
   Genes: fpr:FP2_31590 or ppsc:EHS13_00590

Genes: len:LEP3755_23670, gpa:GPA_21700, mph:MLP_25410, gob:Gobs_3103, ele:Elen_1105, nsn:EXE58_17550, cug:C1N91_07610, nbe:Back2_03000, jli:EXU32_07655, serw:FY030_06315, eyy:EGYY_04540, vig:BKP57_05100, acit:HPK19_25640, sfla:SPHFLASMR4Y_02426, ele:Elen_1601, fpr:FP2_31590, ppsc:EHS13_00590, ele:Elen_2772, pse:NH8B_0426, ele:Elen_2093, ele:Elen_1438, ele:Elen_2155, eyy:EGYY_09880, ele:Elen_0717, fro:AALO17_25360